Organism: Glycocaulis alkaliphilus. Proteins placed by automatic annotation (unreviewed entries).

Member: lipid IVA 3-deoxy-D-manno-octulosonic acid transferase (EC 2.4.99.12). Genes: X907_2384 (A0A3T0EC76)
  lipid IVA (E. coli) + CMP-3-deoxy-beta-D-manno-octulosonate = alpha-Kdo-(2->6)-lipid IVA (E. coli) + CMP + H(+) [RHEA:28066]

Pathway: LPS core biosynthesis (bacterial outer membrane biogenesis) in Glycocaulis alkaliphilus.
